# Endocytosis - Yamadazyma tenuis
KEGG pathway cten04144
Organism: Yamadazyma tenuis (Eukaryotes > Fungi > Ascomycetes > Pichiomycetes)
Projected from a reference pathway through KEGG orthologs, so not all of it need apply to this organism.
Class: Cellular Processes > Transport and catabolism

Interactions and regulation (reference wiring, genes placed by orthology)
* VPS45 binds PEP7.
* CTA1 binds VPS4.
* PSN45_005040 binds SNF7.
* VPS27 binds HSE1.

Genes
* PLD1 (18250202): Phospholipase D1 [K01115; EC 3.1.4.4]
* SSB1 (18245385): heat shock 70kDa protein 1/6/8 [K03283]
* SSA2 (18245743): heat shock 70kDa protein 1/6/8 [K03283]
* SSA3 (18245971): heat shock 70kDa protein 1/6/8 [K03283]
* CDC42 (90982117): cell division control protein 42 [K04393]
* RHO1 (18249353): Ras homolog gene family, member A [K04513]
* CHC1 (18245864): clathrin heavy chain [K04646]
* HSE1 (18246805): signal transducing adaptor molecule [K04705]
* ARC15 (18247933): actin related protein 2/3 complex, subunit 5 [K05754]
* ARC19 (18249135): actin related protein 2/3 complex, subunit 4 [K05755]
* ARC18 (18250750): actin related protein 2/3 complex, subunit 3 [K05756]
* ARC40 (18246967): actin related protein 2/3 complex, subunit 1A/1B [K05757]
* ARC35 (18247532): actin related protein 2/3 complex, subunit 2 [K05758]
* YPT52 (18248044): Ras-related protein Rab-5B [K07888]
* YPT72 (18245434): Rab GTPase ypt7 [K07897; EC 3.6.5.2]
* YPT7 (18249545): uncharacterized protein [K07897; EC 3.6.5.2]
* SEC4 (18248489): Ras-related protein Rab-8A [K07901]
* YPT31 (18246827): Ras-related protein Rab-11B [K07905]
* ARF2 (18248067): ADP-ribosylation factor 1/2 [K07937]
* ARF3 (18245855): ADP-ribosylation factor 6 [K07941]
* CAP2 (18247801): F-actin-capping protein subunit beta [K10365]
* RSP5 (18248827): NEDD4 E3 ubiquitin-protein ligase [K10591; EC 2.3.2.26]
* PSN45_000491 (18249065): AP-2 complex subunit alpha [K11824]
* PSN45_001771 (18246315): AP-2 complex subunit beta-1 [K11825]
* APM4 (18246040): AP-2 complex subunit mu-1 [K11826]
* aps2 (18245968): AP-2 complex subunit sigma-1 [K11827]
* DOA4 (18249256): ubiquitin-specific protease doa4 [K11839; EC 3.4.19.12]
* VPS27 (18250157): hepatocyte growth factor-regulated tyrosine kinase substrate [K12182]
* VPS23 (18249242): ESCRT-I complex subunit TSG101 [K12183]
* VPS28 (18248104): ESCRT-I complex subunit VPS28 [K12184]
* VPS22 (18248296): ESCRT-II complex subunit VPS22 [K12188]
* PSN45_001269 (18248533): ESCRT-II complex subunit VPS25 [K12189]
* VPS36 (18249088): ESCRT-II complex subunit VPS36 [K12190]
* VPS2 (18245916): charged multivesicular body protein 2A [K12191]
* VPS24 (18248468): charged multivesicular body protein 3 [K12193]
* SNF7 (18247200): ESCRT-III subunit protein snf7 [K12194]
* VPS20 (18248166): charged multivesicular body protein 6 [K12195]
* VPS4 (18247012): vacuolar protein-sorting-associated protein 4 [K12196]
* CTA1 (18247977): charged multivesicular body protein 5 [K12198]
* PSN45_003352 (18246646): epsin [K12471]
* ENT3 (18249465): epsin [K12471]
* CTA3 (18249721): epidermal growth factor receptor substrate 15 [K12472]
* VPS45 (18245967): vacuolar protein sorting-associated protein 45 [K12479]
* PEP7 (18249982): rabenosyn-5 [K12481]
* GTS1 (18249427): stromal membrane-associated protein [K12486]
* AGE1 (18249004): Arf-GAP with SH3 domain, ANK repeat and PH domain-containing protein [K12488]
* AGE3 (18248514): ADP-ribosylation factor GTPase-activating protein 1 [K12492]
* RVS167 (18248261): amphiphysin [K12562]
* PSN45_004955 (18250237): amphiphysin [K12562]
* PSN45_005040 (90982286): charged multivesicular body protein 7 [K15053]
* ARP2 (18246571): actin-related protein 2 [K17260]
* vps5 (18249388): sorting nexin-1/2 [K17917]
* SNX3 (18249349): sorting nexin-3/12 [K17918]
* SEC7 (18249179): brefeldin A-inhibited guanine nucleotide-exchange protein [K18442]
* GEA2 (18245483): Golgi-specific brefeldin A-resistance guanine nucleotide exchange factor 1 [K18443]
* PEP8 (18246564): vacuolar protein sorting-associated protein 26A/B [K18466]
* vps29 (90981611): vacuolar protein sorting-associated protein 29 [K18467]
* VPS35 (18245668): vacuolar protein sorting-associated protein 35 [K18468]
* ARP3 (18247072): actin-related protein 3 [K18584]
* IST1 (18248000): vacuolar protein sorting-associated protein IST1 [K19476]
